EMBL GEMs Streptomyces autolyticus CGMCC0516: Starch and sucrose metabolism
Organism: Streptomyces autolyticus CGMCC0516
4 reactions and 5 genes.
The model file names no subsystems; reactions are grouped by the subsystem or pathway that their identifiers have in BiGG, VMH, KEGG or MetaCyc, so a group may be only a fragment of its pathway.

- H2O + Cellobiose → 2 D-Glucose in the cytosol. Beta-glucosidase (EC 3.2.1.74), encoded by WP_079256287.1 or WP_087684121.1.
- ATP + H2O + Cellobiose → ADP + D-Glucose 6-phosphate + D-Glucose + H+ in the cytosol. Beta-glucoside kinase, encoded by WP_079260763.1.
- H2O + Maltose → 2 D-Glucose in the cytosol. Alpha glucosidase (EC 3.2.1.20), encoded by WP_079257344.1.
- Maltose + Phosphate → D-Glucose + Beta D Glucose 1 phosphate in the cytosol. Maltose phosphorylase (EC 2.4.1.8), encoded by WP_079259514.1.

Genes: WP_079256287.1, WP_087684121.1, WP_079260763.1, WP_079257344.1, WP_079259514.1